Pathway: Valine, leucine and isoleucine biosynthesis - Acidiferrobacter thiooxydans
KEGG pathway aty00290
Organism: Acidiferrobacter thiooxydans (Prokaryotes > Bacteria > other Gammaproteobacteria > Acidiferrobacter)
Genes are placed on KEGG's reference pathway by orthology. The organism may not use every step.
Only part of this genome's gene assignments is listed here.
Class: Metabolism > Amino acid metabolism

Valine/isoleucine biosynthesis, pyruvate => valine / 2-oxobutanoate => isoleucine (module M00019, complete in this genome)
Step 1: Pyruvate => (S)-2-Acetolactate. (S)-2-Acetolactate + CO2 <=> 2 Pyruvate (R00226, EC 2.2.1.6). Catalysed by acetolactate synthase I/II/III large subunit: ilvB (A9R16_004195), ilvB (A9R16_004480), A9R16_015180; acetolactate synthase I/III small subunit: ilvN (A9R16_004200).
Step 2: (S)-2-Acetolactate <=> 3-Hydroxy-3-methyl-2-oxobutanoic acid (R05071, EC 1.1.1.86). Catalysed by ketol-acid reductoisomerase: ilvC (A9R16_004205).
Step 3: 3-Hydroxy-3-methyl-2-oxobutanoic acid <=> (R)-2,3-Dihydroxy-3-methylbutanoate. (R)-2,3-Dihydroxy-3-methylbutanoate + NADP+ <=> 3-Hydroxy-3-methyl-2-oxobutanoic acid + NADPH + H+ (R04440, EC 1.1.1.86). Catalysed by ketol-acid reductoisomerase: ilvC.
  Alternative to steps 2-3: (S)-2-Acetolactate => (R)-2,3-Dihydroxy-3-methylbutanoate. (R)-2,3-Dihydroxy-3-methylbutanoate + NADP+ <=> (S)-2-Acetolactate + NADPH + H+ (R04439, EC 1.1.1.86). Catalysed by ketol-acid reductoisomerase: ilvC.
Step 4: (R)-2,3-Dihydroxy-3-methylbutanoate => 3-Methyl-2-oxobutanoic acid. (R)-2,3-Dihydroxy-3-methylbutanoate <=> 3-Methyl-2-oxobutanoic acid + H2O (R04441, EC 4.2.1.9). Catalysed by dihydroxy-acid dehydratase: ilvD (A9R16_009625), ilvD (A9R16_013875).
Step 5: 3-Methyl-2-oxobutanoic acid => L-Valine. L-Valine + 2-Oxoglutarate <=> 3-Methyl-2-oxobutanoic acid + L-Glutamate (R01214, EC 2.6.1.42). Catalysed by branched-chain amino acid aminotransferase: A9R16_000345.
Step 6: New starting compound: 2-Oxobutanoate => (S)-2-Aceto-2-hydroxybutanoate. Pyruvate + 2-Oxobutanoate <=> (S)-2-Aceto-2-hydroxybutanoate + CO2 (R08648, EC 2.2.1.6). Catalysed by acetolactate synthase I/II/III large subunit: ilvB, A9R16_015180; acetolactate synthase I/III small subunit: ilvN.
Step 7: (S)-2-Aceto-2-hydroxybutanoate <=> (R)-3-Hydroxy-3-methyl-2-oxopentanoate (R05069, EC 1.1.1.86). Catalysed by ketol-acid reductoisomerase: ilvC.
Step 8: (R)-3-Hydroxy-3-methyl-2-oxopentanoate <=> (R)-2,3-Dihydroxy-3-methylpentanoate. (R)-2,3-Dihydroxy-3-methylpentanoate + NADP+ <=> (R)-3-Hydroxy-3-methyl-2-oxopentanoate + NADPH + H+ (R05068, EC 1.1.1.86). Catalysed by ketol-acid reductoisomerase: ilvC.
Step 9: (R)-2,3-Dihydroxy-3-methylpentanoate => (S)-3-Methyl-2-oxopentanoic acid. (R)-2,3-Dihydroxy-3-methylpentanoate <=> (S)-3-Methyl-2-oxopentanoic acid + H2O (R05070, EC 4.2.1.9). Catalysed by dihydroxy-acid dehydratase: ilvD.
Step 10: (S)-3-Methyl-2-oxopentanoic acid => L-Isoleucine. L-Isoleucine + 2-Oxoglutarate <=> (S)-3-Methyl-2-oxopentanoic acid + L-Glutamate (R02199, EC 2.6.1.42). Catalysed by branched-chain amino acid aminotransferase: A9R16_000345.

Leucine biosynthesis, 2-oxoisovalerate => 2-oxoisocaproate (module M00432, complete in this genome)
Step 1: 3-Methyl-2-oxobutanoic acid + Acetyl-CoA => alpha-Isopropylmalate. alpha-Isopropylmalate + CoA <=> Acetyl-CoA + 3-Methyl-2-oxobutanoic acid + H2O (R01213, EC 2.3.3.13). Catalysed by 2-isopropylmalate synthase: leuA (A9R16_003015), A9R16_004230.
Step 2: alpha-Isopropylmalate <=> (2R,3S)-3-Isopropylmalate. alpha-Isopropylmalate <=> 2-Isopropylmaleate + H2O (R03968, EC 4.2.1.33). Catalysed by 3-isopropylmalate/(R)-2-methylmalate dehydratase large subunit: leuC (A9R16_009400); 3-isopropylmalate/(R)-2-methylmalate dehydratase small subunit: leuD (A9R16_009395). Then: (2R,3S)-3-Isopropylmalate <=> 2-Isopropylmaleate + H2O (R04001, EC 4.2.1.33). Catalysed by 3-isopropylmalate/(R)-2-methylmalate dehydratase large subunit: leuC; 3-isopropylmalate/(R)-2-methylmalate dehydratase small subunit: leuD.
Step 3: (2R,3S)-3-Isopropylmalate => 4-Methyl-2-oxopentanoate. (2R,3S)-3-Isopropylmalate + NAD+ <=> (2S)-2-Isopropyl-3-oxosuccinate + NADH + H+ (R04426, EC 1.1.1.85). Catalysed by 3-isopropylmalate dehydrogenase: leuB (A9R16_009390). Then: 4-Methyl-2-oxopentanoate + CO2 <=> (2S)-2-Isopropyl-3-oxosuccinate (R01652). Non-enzymatic.

Isoleucine biosynthesis, pyruvate => 2-oxobutanoate (module M00535, partly present)
Step 1: Pyruvate => (R)-2-Methylmalate. Reaction R07399.
Step 2: (R)-2-Methylmalate => 2-Methylmaleate. (R)-2-Methylmalate <=> 2-Methylmaleate + H2O (R03896, EC 4.2.1.35). Catalysed by 3-isopropylmalate/(R)-2-methylmalate dehydratase large subunit: leuC; 3-isopropylmalate/(R)-2-methylmalate dehydratase small subunit: leuD.
Step 3: 2-Methylmaleate => D-erythro-3-Methylmalate. 2-Methylmaleate + H2O <=> D-erythro-3-Methylmalate (R03898, EC 4.2.1.35). Catalysed by 3-isopropylmalate/(R)-2-methylmalate dehydratase large subunit: leuC; 3-isopropylmalate/(R)-2-methylmalate dehydratase small subunit: leuD.
Step 4: D-erythro-3-Methylmalate => 2-Oxobutanoate. 2-Oxobutanoate + CO2 + NADH + H+ <=> D-erythro-3-Methylmalate + NAD+ (R00994, EC 1.1.1.85). Catalysed by 3-isopropylmalate dehydrogenase: leuB.

Further reactions
  L-Threonine => 2-Oxobutanoate. L-Threonine <=> 2-Oxobutanoate + Ammonia (R00996, EC 4.3.1.19). Catalysed by threonine dehydratase: ilvA (A9R16_001465).
  L-Leucine <=> 4-Methyl-2-oxopentanoate. L-Leucine + 2-Oxoglutarate <=> 4-Methyl-2-oxopentanoate + L-Glutamate (R01090, EC 2.6.1.42). Catalysed by branched-chain amino acid aminotransferase: A9R16_000345.

Modules complete in this genome
  Valine/isoleucine biosynthesis, pyruvate => valine / 2-oxobutanoate => isoleucine (M00019)
  Isoleucine biosynthesis, threonine => 2-oxobutanoate => isoleucine (M00570)
  Leucine biosynthesis, 2-oxoisovalerate => 2-oxoisocaproate (M00432)
